Chloroalkane and chloroalkene degradation - Gloeocapsopsis dulcis
KEGG pathway gdu00625
Organism: Gloeocapsopsis dulcis (Prokaryotes > Bacteria > Cyanobacteriota > Gloeocapsopsis)
The steps and any description are KEGG's general ones. This genome's genes are matched to them by orthology.
Class: Metabolism > Xenobiotics biodegradation and metabolism

Reactions:
Chloroacetaldehyde => Chloroacetic acid. Chloroacetaldehyde + NAD+ + H2O <=> Chloroacetic acid + NADH + H+ (R05286, EC 1.2.1.3). Catalysed by aldehyde dehydrogenase (NAD+): P0S91_11260.
Chloroacetic acid => Glycolate. Chloroacetic acid + H2O <=> Glycolate + Hydrochloric acid (R05287, EC 3.8.1.2). Catalysed by 2-haloacid dehalogenase: P0S91_20080, P0S91_26750.
trans-3-Chloro-2-propene-1-ol => trans-3-Chloroallyl aldehyde. trans-3-Chloro-2-propene-1-ol + NAD+ <=> trans-3-Chloroallyl aldehyde + NADH + H+ (R05233, EC 1.1.1.1). Catalysed by S-(hydroxymethyl)glutathione dehydrogenase / alcohol dehydrogenase: P0S91_23425.
trans-3-Chloroallyl aldehyde => trans-3-Chloroacrylic acid. trans-3-Chloroallyl aldehyde + H2O <=> trans-3-Chloroacrylic acid + 2 H+ (R05237, EC 1.2.1.3). Catalysed by aldehyde dehydrogenase (NAD+): P0S91_11260.
cis-3-Chloro-2-propene-1-ol => cis-3-Chloroallyl aldehyde. cis-3-Chloro-2-propene-1-ol + NAD+ <=> cis-3-Chloroallyl aldehyde + NADH + H+ (R05234, EC 1.1.1.1). Catalysed by S-(hydroxymethyl)glutathione dehydrogenase / alcohol dehydrogenase: P0S91_23425.
cis-3-Chloroallyl aldehyde => cis-3-Chloroacrylic acid. cis-3-Chloroallyl aldehyde + H2O <=> cis-3-Chloroacrylic acid + 2 H+ (R05238, EC 1.2.1.3). Catalysed by aldehyde dehydrogenase (NAD+): P0S91_11260.

Compounds on the reference map, across all species:
CO2; Acetyl-CoA; Glyoxylate; Formate; Formaldehyde; Acetaldehyde; Glycolate; Oxalate; 3-Oxopropanoate; CO; Ethylene glycol; Acetylene; Dichloromethane; Ethylene; Ethylene oxide; trans-1,3-Dichloropropene; cis-1,3-Dichloropropene; trans-3-Chloro-2-propene-1-ol; cis-3-Chloro-2-propene-1-ol; trans-3-Chloroallyl aldehyde; trans-3-Chloroacrylic acid; cis-3-Chloroacrylic acid; 1,2-Dichloroethane; 2-Chloroethanol; Chloroacetaldehyde; Chloroacetic acid; Tetrachloroethene; Trichloroethene; trans-1,2-Dichloroethene; cis-1,2-Dichloroethene; Vinyl chloride; Trichloroethanol; TCE epoxide; Dichloroacetate; Trichloroacetate; Chloral; cis-3-Chloroallyl aldehyde; 1,1,1-Trichloroethane; 1,1-Dichloroethane; Chloroethane; Chloroethylene oxide; 2-Hydroxyethyl-CoM; 2-Chloro-2-hydroxyethyl-CoM

Related pathways:
Pyruvate metabolism; Glyoxylate and dicarboxylate metabolism; Methane metabolism
